Pathway: Choline metabolism in cancer - Rhinopithecus roxellana (golden snub-nosed monkey)
KEGG pathway rro05231
Organism: Rhinopithecus roxellana (golden snub-nosed monkey) (Eukaryotes > Animals > Mammals > Primates)
The steps and any description are KEGG's general ones. This genome's genes are matched to them by orthology.
Class: Human Diseases > Cancer: overview

Abnormal choline metabolism is emerging as a metabolic hallmark that is associated with oncogenesis and tumour progression. Following transformation, oncogenic signalling via pathways such as the RAS and PI3K-AKT pathways, and transcription factors associated with oncogenesis such as hypoxia-inducible factor 1 (HIF1) mediate overexpression and activation of choline cycle enzymes, which causes increased levels of choline-containing precursors and breakdown products of membrane phospholipids. These products of choline phospholipid metabolism, such as phosphocholine (PCho), diacylglycerol (DAG) and phosphatidic acid, may function as second messengers that are essential for the mitogenic activity of growth factors, particularly in the activation of the ras-raf-1-MAPK cascade and protein kinase C pathway.

[Interactions and regulation (reference wiring, genes placed by orthology)]
- EGF group (EGF, PDGFA, PDGFB, PDGFD, PDGFC) activates EGFR/PDGFRA/PDGFRB.
- EGFR/PDGFRA/PDGFRB activates GRB2 and PIK3CD group (PIK3CD, PIK3CB, PIK3CA, PIK3R3, PIK3R1, PIK3R2).
- GRB2 activates SOS1/SOS2.
- SOS1/SOS2 activates HRAS/KRAS/NRAS.
- HRAS/KRAS/NRAS activates RAF1 and RALGDS/104674726 [RALGDS].
- HRAS/KRAS/NRAS indirectly activates PLD2/PLD1 and PLCG1.
- RAF1 indirectly activates PLD2/PLD1 and CHKB/CHKA.
- RAF1 activates MAP2K1/MAP2K2 by phosphorylation.
- MAP2K1/MAP2K2 activates MAPK1/MAPK3 by phosphorylation.
- MAPK1/MAPK3 inhibits PCYT1B/PCYT1A by phosphorylation.
- MAPK1/MAPK3 induces expression of PLA2G4A group (PLA2G4A, PLA2G4F, PLA2G4B, PLA2G4E, PLA2G4D, PLA2G4C, 115897634 [PLA2G4]).
- RALGDS/104674726 [RALGDS] activates MAPK10/MAPK9/MAPK8.
- RALGDS/104674726 [RALGDS] indirectly activates PLD2/PLD1 and CHKB/CHKA.
- MAPK10/MAPK9/MAPK8 inhibits PCYT1B/PCYT1A by phosphorylation.
- MAPK10/MAPK9/MAPK8 induces expression of PLA2G4A group.
- PIK3CD group activates Phosphatidylinositol-3,4,5-trisphosphate.
- PIK3CD group indirectly activates CHKB/CHKA and PLD2/PLD1.
- Phosphatidylinositol-3,4,5-trisphosphate activates PDPK1/104661825 [PDPK1].
- PDPK1/104661825 [PDPK1] activates AKT3 group (AKT3, AKT1, AKT2, 115893905 [AKT]).
- AKT3 group inhibits TSC1/TSC2 by phosphorylation.
- RHEB activates MTOR.
- MTOR activates RPS6KB1/RPS6KB2 by phosphorylation.
- MTOR inhibits EIF4EBP1 by phosphorylation.
- SP1 indirectly activates SLC5A7 group (SLC5A7, SLC44A1, SLC44A5, SLC44A2, SLC44A4, SLC44A3, SLC22A1, SLC22A2, SLC22A3, SLC22A4, SLC22A5).
- HIF1A indirectly activates CHKB/CHKA.
- Phosphatidate activates RAF1, MTOR, PIP5K1B/PIP5K1C/PIP5K1A and RAC1/RAC2/RAC3.
- RAC1/RAC2/RAC3 indirectly activates WASF1/WASF2/WASF3.
- PIP5K1B/PIP5K1C/PIP5K1A indirectly activates WAS.
- JUN/FOS indirectly activates CHKB/CHKA.
- SP1 indirectly activates PLD2/PLD1.
- SP1 indirectly activates PCYT1B/PCYT1A.
- Diacylglycerol activates PRKCA/PRKCB/PRKCG.

[Genes]
- PIP5K1B (104662064): phosphatidylinositol 4-phosphate 5-kinase type-1 beta isoform X1 [K00889; EC 2.7.1.68]
- PIP5K1C (104665440): phosphatidylinositol 4-phosphate 5-kinase type-1 gamma isoform X1 [K00889; EC 2.7.1.68]
- PIP5K1A (104681048): phosphatidylinositol 4-phosphate 5-kinase type-1 alpha isoform X1 [K00889; EC 2.7.1.68]
- DGKD (104654063): diacylglycerol kinase delta isoform X1 [K00901; EC 2.7.1.107]
- DGKI (104656638): diacylglycerol kinase iota isoform X1 [K00901; EC 2.7.1.107]
- DGKB (104668149): diacylglycerol kinase beta isoform X1 [K00901; EC 2.7.1.107]
- DGKZ (104668386): diacylglycerol kinase zeta isoform X9 [K00901; EC 2.7.1.107]
- DGKH (104671087): diacylglycerol kinase eta isoform X1 [K00901; EC 2.7.1.107]
- DGKQ (104671740): LOW QUALITY PROTEIN: diacylglycerol kinase theta [K00901; EC 2.7.1.107]
- DGKG (104672750): diacylglycerol kinase gamma isoform X1 [K00901; EC 2.7.1.107]
- DGKA (104673702): diacylglycerol kinase alpha isoform X3 [K00901; EC 2.7.1.107]
- DGKE (104675993): diacylglycerol kinase epsilon isoform X1 [K00901; EC 2.7.1.107]
- DGKK (104677322): diacylglycerol kinase kappa [K00901; EC 2.7.1.107]
- PIK3CD (104663050): phosphatidylinositol 4,5-bisphosphate 3-kinase catalytic subunit delta isoform isoform X1 [K00922; EC 2.7.1.153]
- PIK3CB (104665061): phosphatidylinositol 4,5-bisphosphate 3-kinase catalytic subunit beta isoform isoform X1 [K00922; EC 2.7.1.153]
- PIK3CA (104670605): phosphatidylinositol 4,5-bisphosphate 3-kinase catalytic subunit alpha isoform [K00922; EC 2.7.1.153]
- PCYT1B (104654152): choline-phosphate cytidylyltransferase B [K00968; EC 2.7.7.15]
- PCYT1A (104676385): choline-phosphate cytidylyltransferase A [K00968; EC 2.7.7.15]
- CHPT1 (104657409): cholinephosphotransferase 1 [K00994; EC 2.7.8.2]
- PLPP3 (104664269): phospholipid phosphatase 3 [K01080; EC 3.1.3.4, 3.1.3.113, 3.1.3.114, 3.1.3.115]
- 104673869: phospholipid phosphatase 2 isoform X1 [K01080; EC 3.1.3.4, 3.1.3.113, 3.1.3.114, 3.1.3.115]
- PLPP1 (104680488): phospholipid phosphatase 1 isoform X1 [K01080; EC 3.1.3.4, 3.1.3.113, 3.1.3.114, 3.1.3.115]
- PLPP2 (115899223): phospholipid phosphatase 2 isoform X1 [K01080; EC 3.1.3.4, 3.1.3.113, 3.1.3.114, 3.1.3.115]
- PLD2 (104663087): phospholipase D2 [K01115; EC 3.1.4.4]
- PLD1 (104666985): phospholipase D1 isoform X1 [K01115; EC 3.1.4.4]
- PLCG1 (104672220): 1-phosphatidylinositol 4,5-bisphosphate phosphodiesterase gamma-1 isoform X1 [K01116; EC 3.1.4.11]
- PIK3R3 (104662124): phosphatidylinositol 3-kinase regulatory subunit gamma [K02649]
- PIK3R1 (104675620): phosphatidylinositol 3-kinase regulatory subunit alpha isoform X1 [K02649]
- PIK3R2 (104680672): phosphatidylinositol 3-kinase regulatory subunit beta [K02649]
- PRKCA (104675428): protein kinase C alpha type isoform X1 [K02677; EC 2.7.11.13]
- HRAS (104654600): GTPase HRas isoform X1 [K02833]
- SOS1 (104663024): son of sevenless homolog 1 isoform X1 [K03099]
- SOS2 (104682751): son of sevenless homolog 2 isoform X1 [K03099]
- EGF (104682421): pro-epidermal growth factor isoform X1 [K04357]
- PDGFA (104664975): platelet-derived growth factor subunit A isoform X1 [K04359]
- EGFR (104675886): LOW QUALITY PROTEIN: epidermal growth factor receptor [K04361; EC 2.7.10.1]
- PDGFRA (104658857): platelet-derived growth factor receptor alpha isoform X1 [K04363; EC 2.7.10.1]
- GRB2 (104681311): growth factor receptor-bound protein 2 [K04364]
- RAF1 (104673299): RAF proto-oncogene serine/threonine-protein kinase isoform X2 [K04366; EC 2.7.11.1]
- MAP2K1 (104662575): dual specificity mitogen-activated protein kinase kinase 1 [K04368; EC 2.7.12.2]
- MAP2K2 (104665487): dual specificity mitogen-activated protein kinase kinase 2 [K04369; EC 2.7.12.2]
- MAPK1 (104676897): mitogen-activated protein kinase 1 [K04371; EC 2.7.11.24]
- MAPK3 (104681150): LOW QUALITY PROTEIN: mitogen-activated protein kinase 3 [K04371; EC 2.7.11.24]
- FOS (104677590): LOW QUALITY PROTEIN: proto-oncogene c-Fos [K04379]
- RAC1 (104665823): ras-related C3 botulinum toxin substrate 1 [K04392]
- MAPK10 (104668007): mitogen-activated protein kinase 10 isoform X1 [K04440; EC 2.7.11.24]
- MAPK9 (104676194): mitogen-activated protein kinase 9 isoform X1 [K04440; EC 2.7.11.24]
- MAPK8 (104678447): mitogen-activated protein kinase 8 isoform X1 [K04440; EC 2.7.11.24]
- JUN (104664278): transcription factor AP-1 [K04448]
- AKT3 (104654186): RAC-gamma serine/threonine-protein kinase isoform X1 [K04456; EC 2.7.11.1]
- AKT1 (104673041): RAC-alpha serine/threonine-protein kinase [K04456; EC 2.7.11.1]
- AKT2 (104676121): RAC-beta serine/threonine-protein kinase isoform X1 [K04456; EC 2.7.11.1]
- 115893905: RAC-gamma serine/threonine-protein kinase isoform X1 [K04456; EC 2.7.11.1]
- SP1 (104670595): transcription factor Sp1 [K04684]
- RPS6KB1 (104662932): ribosomal protein S6 kinase beta-1 isoform X1 [K04688; EC 2.7.11.1]
- RPS6KB2 (104664740): ribosomal protein S6 kinase beta-2 isoform X1 [K04688; EC 2.7.11.1]
- PDGFRB (104670408): platelet-derived growth factor receptor beta [K05089; EC 2.7.10.1]
- PDGFD (104655283): platelet-derived growth factor D isoform X1 [K05450]
- PDGFC (104658109): platelet-derived growth factor C isoform X1 [K05450]
- WAS (104660661): wiskott-Aldrich syndrome protein isoform X1 [K05747]
- WASF2 (104675723): wiskott-Aldrich syndrome protein family member 2 [K05748]
- WASF1 (104664499): wiskott-Aldrich syndrome protein family member 1 [K05753]
- WASF3 (104671579): wiskott-Aldrich syndrome protein family member 3 isoform X2 [K06083]
- LYPLA1 (104681656): acyl-protein thioesterase 1 isoform X1 [K06128; EC 3.1.1.5]
- 104682427: acyl-protein thioesterase 1-like [K06128; EC 3.1.1.5]
- 115893163: acyl-protein thioesterase 1-like [K06128; EC 3.1.1.5]
- 104661825: LOW QUALITY PROTEIN: 3-phosphoinositide-dependent protein kinase 1 [K06276; EC 2.7.11.1]
- PDPK1 (104682713): 3-phosphoinositide-dependent protein kinase 1 [K06276; EC 2.7.11.1]
- SLC44A1 (104654212): choline transporter-like protein 1 isoform X1 [K06515]
- MTOR (104654362): serine/threonine-protein kinase mTOR isoform X1 [K07203; EC 2.7.11.1]
- EIF4EBP1 (104679650): eukaryotic translation initiation factor 4E-binding protein 1 [K07205]
- TSC1 (104669743): hamartin isoform X2 [K07206]
- TSC2 (104681538): tuberin isoform X1 [K07207]
- RHEB (104678707): GTP-binding protein Rheb [K07208]
- KRAS (104670041): GTPase KRas isoform X1 [K07827]
- NRAS (104669078): GTPase NRas [K07828]
- RAC2 (104682502): ras-related C3 botulinum toxin substrate 2 [K07860]
- RAC3 (104654979): ras-related C3 botulinum toxin substrate 3 isoform X1 [K07861]
- SLC22A1 (104666418): solute carrier family 22 member 1 [K08198]
- SLC22A2 (104666416): MFS transporter, OCT family, solute carrier family 22 (organic cation transporter), member 2 [K08199]
- SLC22A3 (104666415): MFS transporter, OCT family, solute carrier family 22 (organic cation transporter), member 3 [K08200]
- SLC22A4 (104659841): MFS transporter, OCT family, solute carrier family 22 (organic cation transporter), member 4/5/21 [K08202]
- SLC22A5 (104659843): MFS transporter, OCT family, solute carrier family 22 (organic cation transporter), member 4/5/21 [K08202]
- HIF1A (104655242): hypoxia-inducible factor 1-alpha isoform X2 [K08268]
- RALGDS (104669737): ral guanine nucleotide dissociation stimulator isoform X2 [K08732]
- 104674726: ral guanine nucleotide dissociation stimulator [K08732]
- CHKB (104655527): choline/ethanolamine kinase isoform X1 [K14156; EC 2.7.1.32, 2.7.1.82]
- CHKA (104664821): choline kinase alpha isoform X1 [K14156; EC 2.7.1.32, 2.7.1.82]
- SLC5A7 (104666505): solute carrier family 5 (high affinity choline transporter), member 7 [K14387]
- SLC44A3 (104679530): solute carrier family 44 (choline transporter-like protein), member 3 [K15282]
- SLC44A5 (104658952): choline transporter-like protein 5 [K15377]
- SLC44A2 (104670467): choline transporter-like protein 2 isoform X1 [K15377]
- SLC44A4 (104678127): LOW QUALITY PROTEIN: choline transporter-like protein 4 [K15377]
- PLA2G4A (104664371): cytosolic phospholipase A2 isoform X1 [K16342; EC 3.1.1.4]
- PLA2G4F (104665267): cytosolic phospholipase A2 zeta [K16342; EC 3.1.1.4]
- PLA2G4B (104666910): cytosolic phospholipase A2 beta [K16342; EC 3.1.1.4]
- PLA2G4E (104666913): cytosolic phospholipase A2 epsilon isoform X1 [K16342; EC 3.1.1.4]
- PLA2G4D (104666914): cytosolic phospholipase A2 delta [K16342; EC 3.1.1.4]
- PLA2G4C (104673480): cytosolic phospholipase A2 gamma [K16342; EC 3.1.1.4]
- 115897634: cytosolic phospholipase A2 zeta-like [K16342; EC 3.1.1.4]
- PDGFB (104682558): platelet-derived growth factor subunit B isoform X1 [K17386]
- GPCPD1 (104674573): glycerophosphocholine phosphodiesterase GPCPD1 isoform X1 [K18695; EC 3.1.4.2]
- PRKCB (104665907): protein kinase C beta type isoform X1 [K19662; EC 2.7.11.13]
- PRKCG (104676027): protein kinase C gamma type isoform X1 [K19663; EC 2.7.11.13]
